EMBL GEMs Mucilaginibacter polytrichastri RG4 7: Nucleotide Metabolism
Organism: Mucilaginibacter polytrichastri RG4 7
4 reactions and 5 genes.
The model file names no subsystems; reactions are grouped by the subsystem or pathway that their identifiers have in BiGG, VMH, KEGG or MetaCyc, so a group may be only a fragment of its pathway.

reaction | equation | compartment | EC | gene rule | PMID
ADK2: Adenylate kinase (Inorganic triphosphate) | AMP + Inorganic triphosphate <=> ADP + Diphosphate | cytosol | 2.7.4.3 | WP_074490357.1 | -
CMPDAi: CMP deaminase | CMP + H+ + H2O => Ammonium + UMP | cytosol | 3.5.4.12 | WP_074488139.1 or WP_074492178.1 | -
CTPS1: CTP synthase  NH3 | ATP + Ammonium + UTP => ADP + CTP + 2 H+ + Phosphate | cytosol | 6.3.4.2 | WP_074488329.1 | -
MCSNAH: 5-Methylcytosine aminohydrolase | H+ + H2O + 5-Methylcytosine <=> Ammonium + Thymine | cytosol | 3.5.4.1 | WP_074492384.1 | -